Organism: Dichanthelium oligosanthes
Source: PlantRegMap
Method: promoter motif matches that lie in conserved elements or pass the FunTFBS conservation filter

Targets with a functional binding site (FunTFBS) (6):
Do007439.1 Do017059.1 Do021261.1 Do014488.1 Do016742.1 Do014487.1

Targets with a motif in a conserved element (26):
Do014086.1, Do010219.1, Do002437.1, Do022082.1, Do019438.1, Do000455.1, Do000500.1, Do003597.1, Do013573.1, Do015380.1, Do026877.1, Do026022.1, Do007696.1, Do025048.1, Do025448.1, Do000909.1, Do001783.1, Do023843.1, Do029068.1, Do002592.1, Do007888.1, Do001806.1, Do018409.1, Do007699.1, Do004691.1,
Do025764.1

Regulon: Do015330.1 targets
